Menaquinone biosynthesis in Schaalia turicensis ACS-279-V-Col4

Class: Quinol/quinone metabolism. Proteins placed by automatic annotation (unreviewed entries).

Sub-pathway: menaquinol from 1,4-dihydroxy-2-naphthoate
Step 1 of 2: 1,4-dihydroxy-2-naphthoate polyprenyltransferase (EC 2.5.1.74). Genes: menA (HMPREF9241_00582, K0YU09)
  an all-trans-polyprenyl diphosphate + 1,4-dihydroxy-2-naphthoate + H(+) = a 2-demethylmenaquinol + CO2 + diphosphate [RHEA:26478]
Step 2 of 2: demethylmenaquinone methyltransferase (EC 2.1.1.163). Genes: menG (HMPREF9241_00591, K0YT02)
  a 2-demethylmenaquinol + S-adenosyl-L-methionine = a menaquinol + S-adenosyl-L-homocysteine + H(+) [RHEA:42640]

Not placed at a step:
Member: 2-succinyl-5-enolpyruvyl-6-hydroxy-3-cyclohexene-1-carboxylic-acid synthase (EC 2.2.1.9). Genes: menD (HMPREF9241_00587, K0YU13)
  isochorismate + 2-oxoglutarate + H(+) = 5-enolpyruvoyl-6-hydroxy-2-succinyl-cyclohex-3-ene-1-carboxylate + CO2 [RHEA:25593]
Member: 1,4-dihydroxy-2-naphthoyl-CoA synthase (EC 4.1.3.36). Genes: menB (HMPREF9241_00585, K0YTT9)
  2-succinylbenzoyl-CoA + H(+) = 1,4-dihydroxy-2-naphthoyl-CoA + H2O [RHEA:26562]
